Organism: Streptomonospora litoralis M2, genome GCF_004323735.1 (Actinomycetota); 18 of 24 orthologous groups of one pathway present.

- CysG, Uroporphyrinogen-III C-methyltransferase (COG0007; EC 2.1.1.107): EKD16_RS01635 (WP_242677368.1, 536 aa), EKD16_RS17725 (WP_131099403.1, 436 aa)
- CobF, Precorrin-2 methylase (COG2243; EC 2.1.1.130): EKD16_RS17800 (WP_131099416.1, 247 aa)
- CobJ, Precorrin-3B methylase (COG1010; EC 2.1.1.131): EKD16_RS17780 (WP_131099413.1, 588 aa)
- CobM, Precorrin-4 methylase (COG2875; EC 2.1.1.133;EC 2.1.1.271): EKD16_RS17795 (WP_131099415.1, 282 aa)
- CobL, Precorrin-6B methylase 1 (COG2241; EC 2.1.1.132): EKD16_RS17785 (WP_131099414.1, 419 aa)
- CobL, Precorrin-6B methylase 2 (COG2242; EC 2.1.1.132): EKD16_RS17785 (WP_131099414.1, 419 aa), EKD16_RS23725 (WP_131101561.1, 202 aa)
- CobH, Precorrin-8X methylmutase CbiC/CobH (COG2082; EC 5.4.99.61): EKD16_RS17745 (WP_131099406.1, 196 aa)
- CobB, Cobyrinic acid a,c-diamide synthase (COG1797; EC 6.3.5.9;EC6.3.5.11): EKD16_RS17805 (WP_242677456.1, 464 aa)
- CobN, Cobalamin biosynthesis protein CobN, Mg-chelatase (COG1429; EC 6.6.1.2): EKD16_RS17855 (WP_131099425.1, 1268 aa)
- BtuR, ATP:corrinoid adenosyltransferase (COG2109; EC 2.5.1.17): EKD16_RS17815 (WP_131099417.1, 200 aa)
- PduO, Cob(II)alamin adenosyltransferase (COG2096; EC 2.5.1.17): EKD16_RS05155 (WP_131097341.1, 203 aa)
- CobQ, Cobyric acid synthase (COG1492; EC 6.3.5.10): EKD16_RS18215 (WP_131102756.1, 509 aa)
- CobU, Adenosyl cobinamide kinase/adenosyl cobinamide phosphate guanylyltransferase (COG2087; EC 2.7.7.62;EC 2.7.1.156): EKD16_RS09620 (WP_131102294.1, 345 aa)
- CobS, Cobalamin synthase CobS (adenosylcobinamide-GDP ribazoletransferase) (COG0368; EC 2.7.8.26): EKD16_RS09610 (WP_242677315.1, 276 aa)
- SirB, Sirohydrochlorin ferrochelatase (COG2138; EC 4.99.1.3): EKD16_RS04895 (WP_131097297.1, 226 aa), EKD16_RS12270 (WP_207391510.1, 230 aa), EKD16_RS14160 (WP_131098818.1, 256 aa), EKD16_RS16130 (WP_131102647.1, 304 aa), EKD16_RS17740 (WP_131099405.1, 311 aa)
- CbiG, Cobalt-precorrin 5A hydrolase (COG2073; EC 3.7.1.12): EKD16_RS17780 (WP_131099413.1, 588 aa)
- CbiD, Cobalt-precorrin-5B methyltransferase (COG1903; EC 2.1.1.195): EKD16_RS17790 (WP_242677028.1, 403 aa)
- CobT, NaMN:DMB phosphoribosyltransferase (COG2038; EC 2.4.2.21): EKD16_RS17730 (WP_207391335.1, 924 aa)
Not found in this genome: CobK (COG2099), CobT2 (COG4547), CbiB (COG1270), CobY (COG2266), CbiK (COG4822), CbiZ (COG1865)

Pathway or system: Cobalamine/B12 biosynthesis.
